# Amino acid metabolism > biosynthesis > aspartate family

Organism: Prasinoderma coloniale
Source: MapMan bin assignment (PLAZA 5.0)

Amino acid metabolism > biosynthesis > aspartate family > asparagine (4):
PRCOL_00000567, PRCOL_00001879, PRCOL_00005046, PRCOL_00005220

Amino acid metabolism > biosynthesis > aspartate family > aspartate-derived amino acids (22):
PRCOL_00004025, PRCOL_00005233, PRCOL_00004457, PRCOL_00002438, PRCOL_00000848, PRCOL_00004605, PRCOL_00000666, PRCOL_00006557, PRCOL_00005212, PRCOL_00004433, PRCOL_00003526, PRCOL_00005867, PRCOL_00002865, PRCOL_00006688, PRCOL_00004448, PRCOL_00005526, PRCOL_00006969, PRCOL_00000373, PRCOL_00006631, PRCOL_00001053, PRCOL_00002501, PRCOL_00000291

Identifier: 4.1.2
Parent bin: Amino acid metabolism > biosynthesis
Child terms with annotated genes: Amino acid metabolism > biosynthesis > aspartate family > asparagine (4); Amino acid metabolism > biosynthesis > aspartate family > aspartate-derived amino acids (22)
